Organism: Trochodendron aralioides
Source: MapMan bin assignment (PLAZA 5.0)

Genes assigned to this bin (2):
- TAR623G0666
- TAR287G0002

MapMan bin: Vesicle trafficking > endocytic trafficking > Retromer-mediated protein recycling > BLOC-1 regulatory complex > component BLOS1
Identifier: 22.4.2.4.1
Parent bin: Vesicle trafficking > endocytic trafficking > Retromer-mediated protein recycling > BLOC-1 regulatory complex
